Coenzyme A biosynthesis in Martinezella lusitana

Class: Cofactor biosynthesis. Proteins placed by automatic annotation (unreviewed entries).

Sub-pathway: CoA from (R)-pantothenate
Step 1 of 5: pantothenate kinase (EC 2.7.1.33). Genes: coaA (GA0061101_10219, A0A1C3UAC2), coaA (GR212_32130, A0A6L9UK08), coaA (GGD46_002991, A0A7X0IRA0)
  (R)-pantothenate + ATP = (R)-4'-phosphopantothenate + ADP + H(+) [RHEA:16373]
Step 3 of 5: phosphopantothenoylcysteine decarboxylase (EC 4.1.1.36); phosphopantothenate--cysteine ligase (CTP) (EC 6.3.2.5). Genes: coaBC (GA0061101_108172, A0A1C3W4G1), coaBC (GR212_02790, A0A6L9U046), coaBC (GGD46_003719, A0A7X0ISN0)
  N-[(R)-4-phosphopantothenoyl]-L-cysteine + H(+) = (R)-4'-phosphopantetheine + CO2 [RHEA:16793]
  (R)-4'-phosphopantothenate + L-cysteine + CTP = N-[(R)-4-phosphopantothenoyl]-L-cysteine + CMP + diphosphate + H(+) [RHEA:19397]
Step 4 of 5: pantetheine-phosphate adenylyltransferase (EC 2.7.7.3). Genes: coaD (GA0061101_105271, A0A1C3VGY6), coaD (GR212_07160, A0A6L9U462), coaD (GGD46_004745, A0A7X0IWX6)
  (R)-4'-phosphopantetheine + ATP + H(+) = 3'-dephospho-CoA + diphosphate [RHEA:19801]
Step 5 of 5: dephospho-CoA kinase (EC 2.7.1.24). Genes: coaE (GA0061101_10259, A0A1C3UBD1), coaE (GR212_32315, A0A6L9UJD6), coaE (GGD46_002949, A0A7X0MCR2)
  3'-dephospho-CoA + ATP = ADP + CoA + H(+) [RHEA:18245]
